IMP biosynthesis via de novo pathway in Pan troglodytes

Class: Purine metabolism. Proteins placed by automatic annotation (unreviewed entries).

Sub-pathway: 5-amino-1-(5-phospho-D-ribosyl)imidazole from N(2)-formyl-N(1)-(5-phospho-D-ribosyl)glycinamide
Step 2 of 2: phosphoribosylformylglycinamidine cyclo-ligase (EC 6.3.3.1); phosphoribosylamine--glycine ligase (EC 6.3.4.13); phosphoribosylglycinamide formyltransferase 1 (EC 2.1.2.2). Genes: GART (H2R3B3)
  2-formamido-N(1)-(5-O-phospho-beta-D-ribosyl)acetamidine + ATP = 5-amino-1-(5-phospho-beta-D-ribosyl)imidazole + ADP + phosphate + H(+) [RHEA:23032]
  5-phospho-beta-D-ribosylamine + glycine + ATP = N(1)-(5-phospho-beta-D-ribosyl)glycinamide + ADP + phosphate + H(+) [RHEA:17453]
  N(1)-(5-phospho-beta-D-ribosyl)glycinamide + (6R)-10-formyltetrahydrofolate = N(2)-formyl-N(1)-(5-phospho-beta-D-ribosyl)glycinamide + (6S)-5,6,7,8-tetrahydrofolate + H(+) [RHEA:15053]

Sub-pathway: 5-amino-1-(5-phospho-D-ribosyl)imidazole-4-carboxamide from 5-amino-1-(5-phospho-D-ribosyl)imidazole-4-carboxylate
Step 1 of 2: phosphoribosylaminoimidazolesuccinocarboxamide synthase (EC 6.3.2.6); phosphoribosylaminoimidazole carboxylase (EC 4.1.1.21). Genes: PAICS (H2RE07)
  5-amino-1-(5-phospho-D-ribosyl)imidazole-4-carboxylate + L-aspartate + ATP = (2S)-2-[5-amino-1-(5-phospho-beta-D-ribosyl)imidazole-4-carboxamido]succinate + ADP + phosphate + 2 H(+) [RHEA:22628]
  5-amino-1-(5-phospho-D-ribosyl)imidazole-4-carboxylate + H(+) = 5-amino-1-(5-phospho-beta-D-ribosyl)imidazole + CO2 [RHEA:10792]
Step 2 of 2: adenylosuccinate lyase (EC 4.3.2.2). Genes: G2HF03, ADSL (K7BSK5)
  N(6)-(1,2-dicarboxyethyl)-AMP = fumarate + AMP [RHEA:16853]
  (2S)-2-[5-amino-1-(5-phospho-beta-D-ribosyl)imidazole-4-carboxamido]succinate = 5-amino-1-(5-phospho-beta-D-ribosyl)imidazole-4-carboxamide + fumarate [RHEA:23920]
Step 2 of 2: adenylosuccinate lyase (EC 4.3.2.2). Genes: ADSL (A0A2I3RD76)
  (2S)-2-[5-amino-1-(5-phospho-beta-D-ribosyl)imidazole-4-carboxamido]succinate = 5-amino-1-(5-phospho-beta-D-ribosyl)imidazole-4-carboxamide + fumarate [RHEA:23920]
  N(6)-(1,2-dicarboxyethyl)-AMP = fumarate + AMP [RHEA:16853]

Sub-pathway: IMP from 5-formamido-1-(5-phospho-D-ribosyl)imidazole-4-carboxamide
Step 1 of 1: IMP cyclohydrolase (EC 3.5.4.10); phosphoribosylaminoimidazolecarboxamide formyltransferase (EC 2.1.2.3). Genes: ATIC (H2R0X5)
  IMP + H2O = 5-formamido-1-(5-phospho-D-ribosyl)imidazole-4-carboxamide [RHEA:18445]
  (6R)-10-formyltetrahydrofolate + 5-amino-1-(5-phospho-beta-D-ribosyl)imidazole-4-carboxamide = 5-formamido-1-(5-phospho-D-ribosyl)imidazole-4-carboxamide + (6S)-5,6,7,8-tetrahydrofolate [RHEA:22192]
  10-formyldihydrofolate + 5-amino-1-(5-phospho-beta-D-ribosyl)imidazole-4-carboxamide = 5-formamido-1-(5-phospho-D-ribosyl)imidazole-4-carboxamide + 7,8-dihydrofolate [RHEA:59144]

Sub-pathway: N(1)-(5-phospho-D-ribosyl)glycinamide from 5-phospho-alpha-D-ribose 1-diphosphate
Step 1 of 2: amidophosphoribosyltransferase (EC 2.4.2.14). Genes: PPAT (H2QPI4), ENSPTRG00000051705.1 (A0A2I3RIC0)
  5-phospho-beta-D-ribosylamine + L-glutamate + diphosphate = 5-phospho-alpha-D-ribose 1-diphosphate + L-glutamine + H2O [RHEA:14905]

Not placed at a step:
Other members. Genes: PFAS (H2QC76), GART (K7AM16), PPAT (K7B4I6), PAICS (K7BW71), ATIC (K7CJY1), ENSPTRG00000049352.1 (A0A2I3RG32), ADSL (A0ACM8R6L0)
